HSFA7/ HSFA6B-regulatory network-induced by drought and ABA.

Organism: Nelumbo nucifera
Source: Plant Reactome R-NNU-9623703

Inferred computationally, by protein orthology, from the curated rice pathway; names of forms and residue numbers follow that pathway's proteins.

Part of: Response to Drought
Sub-pathways:
- Abscisic acid (ABA) mediated signaling

Participating genes (sub-pathways included) (5): NNU_09473-RA, NNU_09795-RA, NNU_11894-RA, NNU_20751-RA, NNU_24038-RA